Naphthalene degradation - Bartonella apis
KEGG pathway bapi00626
Organism: Bartonella apis (Prokaryotes > Bacteria > Alphaproteobacteria > Bartonella)
Genes are placed on KEGG's reference pathway by orthology. The organism may not use every step.
Class: Metabolism > Xenobiotics biodegradation and metabolism

Reactions
* 1-Hydroxymethylnaphthalene => 1-Naphthaldehyde. 1-Hydroxymethylnaphthalene + NAD+ <=> 1-Naphthaldehyde + NADH + H+ (R06917, EC 1.1.1.1). Catalysed by alcohol dehydrogenase, propanol-preferring: BBC0122_012100.
* (2-Naphthyl)methanol => 2-Naphthaldehyde. (2-Naphthyl)methanol + NAD+ <=> 2-Naphthaldehyde + NADH + H+ (R06927, EC 1.1.1.1). Catalysed by alcohol dehydrogenase, propanol-preferring: BBC0122_012100.
